EMBL GEMs Arenibacter algicola SMS7: Cofactor and Prosthetic Group Biosynthesis
Organism: Arenibacter algicola SMS7
113 reactions and 96 genes.
The model file names no subsystems; reactions are grouped by the subsystem or pathway that their identifiers have in BiGG, VMH, KEGG or MetaCyc, so a group may be only a fragment of its pathway.

- Chorismate + L-Glutamine → 4-amino-4-deoxychorismate + L-Glutamate in the cytosol. 4-amino-4-deoxychorismate synthase (EC 2.6.1.85), encoded by WP_093976805.1 and WP_093979802.1.
- 4-amino-4-deoxychorismate → 4-Aminobenzoate + H+ + Pyruvate in the cytosol. 4-aminobenzoate synthase (EC 4.1.3.38), encoded by WP_093980214.1.
- 4-Aminobenzoate + 6-hydroxymethyl-dihydropterin pyrophosphate → Dihydropteroate + Diphosphate in the cytosol. Dihydropteroate synthase (EC 2.5.1.15), encoded by WP_093978875.1.
- ATP + Dihydropteroate + L-Glutamate → ADP + 7,8-Dihydrofolate + H+ + Phosphate in the cytosol. Dihydrofolate synthase (EC 6.3.2.17), encoded by WP_093977082.1 or WP_093978875.1.
- 7,8-Dihydrofolate + H+ + NADPH ⇌ NADP+ + 5,6,7,8-Tetrahydrofolate in the cytosol. Dihydrofolate reductase (EC 1.5.1.3), encoded by WP_069858219.1 or WP_093977027.1.
- Glyceraldehyde 3-phosphate + H+ + Pyruvate → CO2 + 1-deoxy-D-xylulose 5-phosphate in the cytosol. 1-deoxy-D-xylulose 5-phosphate synthase (EC 2.2.1.7), encoded by WP_093980507.1.
- 1-deoxy-D-xylulose 5-phosphate + NAD+ + O-Phospho-4-hydroxy-L-threonine → CO2 + H+ + 2 H2O + NADH + Pyridoxine 5'-phosphate + Phosphate in the cytosol. Pyridoxine 5'-phosphate synthase, encoded by WP_093977643.1 and WP_093978529.1.
- O2 + Pyridoxine 5'-phosphate → Hydrogen peroxide + Pyridoxal 5'-phosphate in the cytosol. Pyridoxine 5'-phosphate oxidase (EC 1.4.3.5), encoded by WP_093978801.1 or WP_093978828.1.
- D-Alanine + Pyridoxal 5'-phosphate → Pyridoxamine 5'-phosphate + Pyruvate in the cytosol. D-alanine transaminase, encoded by WP_093980177.1.
- H2O + Pyridoxamine 5'-phosphate → Phosphate + Pyridoxamine in the cytosol. Hypothetical enyme (EC 3.1.3.74), no gene assigned.
- H2O + O2 + Pyridoxamine 5'-phosphate → Hydrogen peroxide + Ammonium + Pyridoxal 5'-phosphate in the cytosol. Pyridoxamine 5'-phosphate oxidase (EC 1.4.3.5), encoded by WP_093978801.1 or WP_093978828.1.
- L-Alanine + Pyridoxal 5'-phosphate → Pyridoxamine 5'-phosphate + Pyruvate in the cytosol. Alanine transaminase, encoded by WP_093980177.1.
- H2O + Pyridoxal 5'-phosphate → Phosphate + Pyridoxal in the cytosol. Pyridoxal 5-phosphate phosphatase (EC 3.1.3.74), encoded by WP_031444808.1.
- ATP + Pyridoxal → ADP + H+ + Pyridoxal 5'-phosphate in the cytosol. Pyridoxal kinase (EC 2.7.1.35), no gene assigned.
- H2O + Pyridoxine 5'-phosphate → Phosphate + Pyridoxine in the cytosol. Pyridoxine 5-phosphate phosphatase (EC 3.1.3.74), encoded by WP_031444808.1.
- ATP + L-Glutamate + TRNA (Glu) → AMP + L-Glutamyl-tRNA(Glu) + Diphosphate in the cytosol. Glutamyl-tRNA synthetase (EC 6.1.1.24), encoded by WP_093977767.1.
- L-Glutamyl-tRNA(Glu) + H+ + NADPH → L-Glutamate 1-semialdehyde + NADP+ + TRNA (Glu) in the cytosol. Glutamyl-tRNA reductase (EC 1.2.1.70), encoded by WP_093977859.1.
- L-Glutamate 1-semialdehyde ⇌ 5-Amino-4-oxopentanoate in the cytosol. Glutamate-1-semialdehyde aminotransferase (EC 5.4.3.8), encoded by WP_093977132.1 or WP_093977575.1.
- 2 5-Amino-4-oxopentanoate → H+ + 2 H2O + Porphobilinogen in the cytosol. Porphobilinogen synthase (EC 4.2.1.24), encoded by WP_093977852.1.
- H2O + 4 Porphobilinogen → Hydroxymethylbilane + 4 Ammonium in the cytosol. Hydroxymethylbilane synthase (EC 4.3.1.8), encoded by WP_093977858.1.
- Hydroxymethylbilane → H2O + Uroporphyrinogen III in the cytosol. Uroporphyrinogen-III synthase (EC 4.2.1.75), encoded by WP_093979648.1.
- 2 S-Adenosyl-L-methionine + Uroporphyrinogen III → 2 S-Adenosyl-L-homocysteine + Dihydrosirohydrochlorin + H+ in the cytosol. Uroporphyrinogen methyltransferase (EC 2.1.1.107), encoded by WP_093979648.1.
- Dihydrosirohydrochlorin + NAD+ → H+ + NADH + Sirohydrochlorin in the cytosol. Sirohydrochlorin dehydrogenase (NAD) (EC 1.3.1.76), encoded by WP_093979648.1.
- Fe2+ + Sirohydrochlorin → 3 H+ + Siroheme in the cytosol. Sirohydrochlorin ferrochelatase (EC 4.99.1.4), encoded by WP_093979648.1.
- 4 H+ + Uroporphyrinogen III → 4 CO2 + Coproporphyrinogen III in the cytosol. Uroporphyrinogen decarboxylase (uroporphyrinogen III) (EC 4.1.1.37), encoded by WP_031446247.1.
- Coproporphyrinogen III + 2 H+ + O2 → 2 CO2 + 2 H2O + Protoporphyrinogen IX in the cytosol. Coproporphyrinogen oxidase (O2 required) (EC 1.3.3.3), encoded by WP_093977854.1 or WP_093978322.1.
- 1.5 O2 + Protoporphyrinogen IX → 3 H2O + Protoporphyrin in the cytosol. Protoporphyrinogen oxidase (aerobic) (EC 1.3.3.4), encoded by WP_031446267.1 or WP_093980208.1.
- Fe2+ + Protoporphyrin → 2 H+ + Protoheme in the cytosol. Ferrochelatase (EC 4.99.1.1), encoded by WP_093977870.1.
- Farnesyl diphosphate + H2O + Protoheme → Heme O + Diphosphate in the cytosol. Heme O synthase (EC 2.5.1.-), encoded by WP_031442407.1.
- 2 S-Adenosyl-L-methionine + Coproporphyrinogen III → 2 CO2 + 2 5'-Deoxyadenosine + 2 L-Methionine + Protoporphyrinogen IX in the cytosol. Oxygen Independent coproporphyrinogen-III oxidase (EC 1.3.99.22), encoded by WP_093978297.1.
- 5'-Deoxyadenosine + H2O → 5'-deoxyribose + Adenine in the cytosol. 5'-deoxyadenosine nuclosidase, no gene assigned.
- L-Glutamate + 2-Oxo-3-hydroxy-4-phosphobutanoate ⇌ 2-Oxoglutarate + O-Phospho-4-hydroxy-L-threonine in the cytosol. O-Phospho-4-hydroxy-L-threonine:2-oxoglutarate aminotransferase (EC 2.6.1.52), no gene assigned.
- 2-Oxoglutarate + H+ + Thiamine diphosphate → CO2 + Succinate semialdehyde-thiamin diphosphate anion in the cytosol. 2-oxoglutarate decarboxylase (EC 4.1.1.71), encoded by WP_093979845.1.
- Isochorismate + Succinate semialdehyde-thiamin diphosphate anion → 2-Succinyl-6-hydroxy-2,4-cyclohexadiene-1-carboxylate + Pyruvate + Thiamine diphosphate in the cytosol. 2-succinyl-6-hydroxy-2,4-cyclohexadiene 1-carboxylate synthase, encoded by WP_093979845.1.
- 2-Succinyl-6-hydroxy-2,4-cyclohexadiene-1-carboxylate → H2O + O-Succinylbenzoate in the cytosol. O-succinylbenzoate-CoA synthase (EC 4.2.1.113), encoded by WP_093979610.1.
- ATP + CoA + O-Succinylbenzoate → AMP + Diphosphate + O-Succinylbenzoyl-CoA in the cytosol. O-succinylbenzoate-CoA ligase (EC 6.2.1.26), encoded by WP_093979611.1.
- O-Succinylbenzoyl-CoA → CoA + 1,4-Dihydroxy-2-naphthoate in the cytosol. Naphthoate synthase (EC 4.1.3.36), encoded by WP_093980690.1.
- 1,4-Dihydroxy-2-naphthoate + All-trans-Octaprenyl diphosphate → 2-Demethylmenaquinone 8 + CO2 + H+ + Diphosphate in the cytosol. 1,4-dihydroxy-2-naphthoate octaprenyltransferase, encoded by WP_093979846.1.
- 2-Demethylmenaquinone 8 + S-Adenosyl-L-methionine → S-Adenosyl-L-homocysteine + H+ + Menaquinone 8 in the cytosol. S-adenosylmethione:2-demethylmenaquinone methyltransferase, encoded by WP_093976863.1.
- 1,4-Dihydroxy-2-naphthoate + H+ + All-trans-Octaprenyl diphosphate → 2-Demethylmenaquinol 8 + CO2 + Diphosphate in the cytosol. 1,4-dihydroxy-2-naphthoate octaprenyltransferase (EC 2.5.1.74), encoded by WP_093979846.1.
- 2-Demethylmenaquinol 8 + S-Adenosyl-L-methionine → S-Adenosyl-L-homocysteine + H+ + Menaquinol 8 in the cytosol. S-adenosylmethione:2-demthylmenaquinole methyltransferase (menaquinone 8) (EC 2.1.1.163), encoded by WP_093976863.1 or WP_093979503.1 or WP_093980573.1.
- H2O + O-Phospho-4-hydroxy-L-threonine → 4-Hydroxy-L-threonine + Phosphate in the cytosol. 4-Hydroxy-L-threonine synthase (EC 4.2.3.1), encoded by WP_093978825.1.
- 4-Hydroxy-L-threonine + ATP → ADP + H+ + O-Phospho-4-hydroxy-L-threonine in the cytosol. 4-Hydroxy-L-threonine kinase (EC 2.7.1), no gene assigned.
- L-Aspartate + H+ → Beta-Alanine + CO2 in the cytosol. Aspartate 1-decarboxylase (EC 4.1.1.15), encoded by WP_093977250.1 or WP_093977447.1.
- Beta-Alanine + ATP + (R)-Pantoate → AMP + H+ + (R)-Pantothenate + Diphosphate in the cytosol. Pantothenate synthase (EC 6.3.2.1), encoded by WP_093977446.1.
- ATP + (R)-Pantothenate → D-4'-Phosphopantothenate + ADP + H+ in the cytosol. Pantothenate kinase (EC 2.7.1.33), encoded by WP_031445469.1 or WP_093978715.1.
- L-Aspartate + Fumarate → H+ + Iminoaspartate + Succinate in the cytosol. L-aspartate oxidase (EC 1.5.99), no gene assigned.
- Dihydroxyacetone phosphate + Iminoaspartate → 2 H2O + Phosphate + Quinolinate in the cytosol. Quinolinate synthase (EC 2.5.1.72), encoded by WP_093978692.1.
- 2 H+ + 5-Phospho-alpha-D-ribose 1-diphosphate + Quinolinate → CO2 + Nicotinate D-ribonucleotide + Diphosphate in the cytosol. Nicotinate-nucleotide diphosphorylase (carboxylating) (EC 2.4.2.19), encoded by WP_093980230.1.
- L-Cysteine + Dethiobiotin → L-Alanine + Biotin + 2 H+ in the cytosol. Biotin synthase (ala-L producing), encoded by WP_031445637.1.
- Dethiobiotin + 2 Sulfur ⇌ Biotin + Hydrogen sulfide in the cytosol. Biotin synthase (EC 2.8.1.6), no gene assigned.
- S-Adenosyl-L-methionine + Dethiobiotin + Sulfur → Biotin + 5'-Deoxyadenosine + H+ + L-Methionine in the cytosol. Biotin synthase (EC 2.8.1.6), encoded by WP_031445637.1.
- D-Ribulose 5-phosphate → 3,4-dihydroxy-2-butanone 4-phosphate + Formate + H+ in the cytosol. 3,4-Dihydroxy-2-butanone-4-phosphate synthase (EC 4.1.99.12), encoded by WP_093979792.1.
- 4-(1-D-Ribitylamino)-5-aminouracil + 3,4-dihydroxy-2-butanone 4-phosphate → 6,7-Dimethyl-8-(1-D-ribityl)lumazine + 2 H2O + Phosphate in the cytosol. Riboflavin synthase (EC 2.5.1.78), encoded by WP_093978703.1 or (WP_031445943.1 and WP_093978703.1).
- 2 6,7-Dimethyl-8-(1-D-ribityl)lumazine → 4-(1-D-Ribitylamino)-5-aminouracil + Riboflavin in the cytosol. Riboflavin synthase (EC 2.5.1.9), encoded by WP_093978703.1 or (WP_031445943.1 and WP_093978703.1).
- H+ + NADPH + Riboflavin → NADP+ + Reduced riboflavin in the cytosol. Flavin reductase (EC 1.5.1.41), encoded by WP_093976802.1.
- H+ + NADH + Riboflavin → NAD+ + Reduced riboflavin in the cytosol. Flavin reductase (NAD) (EC 1.5.1.41), encoded by WP_093976802.1.
- ATP + Riboflavin → ADP + FMN + H+ in the cytosol. Riboflavin kinase (EC 2.7.1.26), encoded by WP_093978113.1.
- ATP + FMN + H+ → FAD + Diphosphate in the cytosol. FMN adenylyltransferase (EC 2.7.7.2), encoded by WP_093978113.1.
- FMN + H+ + NADH → Reduced FMN + NAD+ in the cytosol. FMN reductase (EC 1.5.1.42), encoded by WP_093977171.1.
- 2,3-dihydroxybenzoylserine + H2O → 2,3-Dihydroxybenzoate + H+ + L-Serine in the cytosol. 2 3 dihydroxybenzoylserine hydrolase, no gene assigned.
- 2,3-Dihydroxybenzoate + ATP + H+ → (2,3-Dihydroxybenzoyl)adenylate + Diphosphate in the cytosol. 2,3-dihydroxybenzoate adenylate synthase (EC 2.7.7.58), no gene assigned.
- 3 (2,3-Dihydroxybenzoyl)adenylate + 3 L-seryl-AMP → 6 AMP + Enterochelin + 6 H+ in the cytosol. Enterochelin synthase, no gene assigned.
- ATP + H+ + L-Serine ⇌ Diphosphate + L-seryl-AMP in the cytosol. (L-seryl)adenylate synthase, encoded by WP_093979094.1.
- D-Erythrose 4-phosphate + H2O + NAD+ ⇌ 4-Phospho-D-erythronate + 2 H+ + NADH in the cytosol. Erythrose 4-phosphate dehydrogenase (EC 1.2.1.72), encoded by WP_093976840.1 or WP_093976896.1.
- 4-Phospho-D-erythronate + NAD+ ⇌ H+ + NADH + 2-Oxo-3-hydroxy-4-phosphobutanoate in the cytosol. Erythronate 4-phosphate (4per) dehydrogenase (EC 1.1.1.290), encoded by WP_093978122.1.
- ATP + GDP → AMP + H+ + Guanosine 3',5'-bis(diphosphate) in the cytosol. GDP diphosphokinase (EC 2.7.6.5), encoded by WP_093980714.1.
- H2O + Guanosine 3',5'-bis(diphosphate) → GDP + Diphosphate in the cytosol. Guanosine-3',5'-bis(diphosphate) 3'-diphosphatase (EC 3.1.7.2), encoded by WP_093979197.1.
- Oxidized glutathione + H+ + NADPH ⇌ 2 Reduced glutathione + NADP+ in the cytosol. Glutathione oxidoreductase (EC 1.8.1.7), no gene assigned.
- Reduced glutathione + H2O → Cys-Gly + L-Glutamate in the periplasm. Glutathione hydralase (periplasmic) (EC 3.4.19, 3.4.19.13), encoded by WP_093980116.1.
- GTP + H2O → 2-Amino-4-hydroxy-6-(erythro-1,2,3-trihydroxypropyl)dihydropteridine triphosphate + Formate + H+ in the cytosol. GTP cyclohydrolase I (EC 3.5.4.16), encoded by WP_031444122.1 or WP_093978841.1.
- 2-Amino-4-hydroxy-6-(erythro-1,2,3-trihydroxypropyl)dihydropteridine triphosphate + H2O → Dihydroneopterin monophosphate + H+ + Diphosphate in the cytosol. Dihydroneopterin triphosphate pyrophosphatase (EC 3.6.1.67), encoded by WP_093978306.1 or WP_093978618.1 or WP_093979566.1 or WP_093980410.1.
- Dihydroneopterin monophosphate + H2O → Dihydroneopterin + Phosphate in the cytosol. Dihydroneopterin monophosphate dephosphorylase (EC 3.6.1.-), encoded by WP_093978306.1 or WP_093978618.1 or WP_093979566.1.
- Dihydroneopterin ⇌ 6-hydroxymethyl dihydropterin + Glycolaldehyde in the cytosol. Dihydroneopterin aldolase reversible (EC 4.1.2.25), encoded by WP_093980168.1.
- 6-hydroxymethyl dihydropterin + ATP → 6-hydroxymethyl-dihydropterin pyrophosphate + AMP + H+ in the cytosol. 6-hydroxymethyl-dihydropterin pyrophosphokinase (EC 2.7.6.3), no gene assigned.
- GTP + 3 H2O → 2,5-Diamino-6-(ribosylamino)-4-(3H)-pyrimidinone 5'-phosphate + Formate + 2 H+ + Diphosphate in the cytosol. GTP cyclohydrolase II (25drapp) (EC 3.5.4.25), encoded by WP_093979792.1.
- 2,5-Diamino-6-(ribosylamino)-4-(3H)-pyrimidinone 5'-phosphate + H+ + H2O → 5-Amino-6-(5'-phosphoribosylamino)uracil + Ammonium in the cytosol. Diaminohydroxyphosphoribosylaminopryrimidine deaminase (25drapp) (EC 3.5.4.26), encoded by WP_093980708.1.
- 5-Amino-6-(5'-phosphoribosylamino)uracil + H+ + NADPH → 5-Amino-6-(5'-phosphoribitylamino)uracil + NADP+ in the cytosol. 5-amino-6-(5-phosphoribosylamino)uracil reductase (EC 1.1.1.193), encoded by WP_093980708.1.
- 5-Amino-6-(5'-phosphoribitylamino)uracil + H2O → 4-(1-D-Ribitylamino)-5-aminouracil + Phosphate in the cytosol. Pyrimidine phosphatase (EC 3.1.3.-), no gene assigned.
- ATP + GTP → AMP + Guanosine 3'-diphosphate 5'-triphosphate + H+ in the cytosol. GTP diphosphokinase (EC 2.7.6.5), encoded by WP_093980714.1.
- Guanosine 3'-diphosphate 5'-triphosphate + H2O → GTP + Diphosphate in the cytosol. Guanosine 3'-diphosphate 5'-triphosphate 3'-diphosphatase (EC 3.1.7.2), encoded by WP_093979197.1.
- Chorismate ⇌ Isochorismate in the cytosol. Isochorismate synthase (EC 5.4.4.2), encoded by WP_093979844.1.
- Isopentenyl diphosphate ⇌ Dimethylallyl diphosphate in the cytosol. Isopentenyl-diphosphate D-isomerase (EC 5.3.3.2), encoded by WP_093980224.1 or WP_093980719.1.
- Dimethylallyl diphosphate + Isopentenyl diphosphate → Geranyl diphosphate + Diphosphate in the cytosol. Dimethylallyltranstransferase (EC 2.5.1.1), encoded by WP_093978546.1 or WP_093980509.1.
- Geranyl diphosphate + Isopentenyl diphosphate → Farnesyl diphosphate + Diphosphate in the cytosol. Geranyltranstransferase (EC 2.5.1.10), encoded by WP_093978546.1 or WP_093980509.1.
- Farnesyl diphosphate + 5 Isopentenyl diphosphate → All-trans-Octaprenyl diphosphate + 5 Diphosphate in the cytosol. Octaprenyl pyrophosphate synthase (EC 2.5.1.90), encoded by WP_093978546.1.
- Farnesyl diphosphate + 8 Isopentenyl diphosphate → 8 Diphosphate + Undecaprenyl diphosphate in the cytosol. Undecaprenyl diphosphate synthase (EC 2.5.1, 2.5.1.31, 2.5.1.), encoded by WP_083260628.1.
- H+ + Octanoyl-ACP (n-C8:0ACP) → Acyl carrier protein + Octanoate (protein bound) in the cytosol. Lipoyl(octanoyl) transferase, encoded by WP_093977121.1.
- [4Fe-4S] iron-sulfur cluster + 2 S-Adenosyl-L-methionine + H+ + NAD+ + Octanoate (protein bound) → [2Fe-2S] iron-sulfur cluster + 2 5'-Deoxyadenosine + 2 Fe2+ + Lipoate (protein bound) + 2 L-Methionine + NADH in the cytosol. Lipoate synthase, encoded by WP_093976839.1.
- [2Fe-2S] iron-sulfur cluster + S-Adenosyl-L-methionine + Dethiobiotin → [2Fe-1S] desulfurated iron-sulfur cluster + Biotin + 5'-Deoxyadenosine + H+ + L-Methionine in the cytosol. Biotin synthase, encoded by WP_031445637.1.
- [2Fe-1S] desulfurated iron-sulfur cluster + IscS with bound sulfur + IscU scaffold protein → 4 H+ + IscS sulfur acceptor protein + IscU with bound [2Fe-2S] cluster in the cytosol. ISC [2Fe-2S] regeneration, no gene assigned.
- L-Cysteine + IscS sulfur acceptor protein → L-Alanine + IscS with bound sulfur in the cytosol. ISC Cysteine desulfuration, encoded by WP_093980347.1.
- 4 H+ + IscU with bound [2Fe-2S] cluster → [2Fe-2S] iron-sulfur cluster + IscU scaffold protein in the cytosol. ISC [2Fe-2S] Transfer, no gene assigned.
- [2Fe-1S] desulfurated iron-sulfur cluster + ATP + H2O + SufBCD scaffold complex + SufSE with bound sulfur → ADP + 5 H+ + Phosphate + SufBCD with bound [2Fe-2S] cluster + SufSE sulfur acceptor complex in the cytosol. SUF [2Fe-2S] regeneration, encoded by WP_031446219.1 and WP_031446221.1 and WP_031446223.1 and WP_093977834.1 and WP_093977836.1.
- ATP + FADH2 + 2 Fe2+ + H2O + SufBCD with bound [2Fe-2S] cluster + 2 SufSE with bound sulfur → ADP + FAD + 7 H+ + Phosphate + SufBCD with two bound [2Fe-2S] clusters + 2 SufSE sulfur acceptor complex in the cytosol. SUF [2Fe-2S] Synthesis II, no gene assigned.
- FADH2 + 2 H+ + SufBCD with two bound [2Fe-2S] clusters → FAD + SufBCD with bound [4Fe-4S] cluster in the cytosol. SUF [4Fe-4S] Reduction, encoded by WP_031446219.1 and WP_031446221.1 and WP_093977834.1.
- 4 H+ + SufBCD with bound [4Fe-4S] cluster → [4Fe-4S] iron-sulfur cluster + SufBCD scaffold complex in the cytosol. SUF [4Fe-4S] Transfer, no gene assigned.
- 2 [4Fe-4S] iron-sulfur cluster + 2 H+ + Hydrogen peroxide → 2 [3Fe-4S] damaged iron-sulfur cluster + 2 Fe3+ + 2 H2O in the cytosol. Iron-sulfur cluster damage (peroxide, spontaneous), spontaneous (no gene).
- [3Fe-4S] damaged iron-sulfur cluster + Fe2+ → [4Fe-4S] iron-sulfur cluster in the cytosol. Iron-sulfur cluster repair, encoded by WP_093976914.1.
- L-Cysteine + SufSE sulfur acceptor complex → L-Alanine + SufSE with bound sulfur in the cytosol. SUF Cysteine desulfuration, encoded by WP_031446223.1 and WP_093977836.1.
- 3-Methyl-2-oxobutanoate + H2O + 5,10-Methylenetetrahydrofolate → 2-Dehydropantoate + 5,6,7,8-Tetrahydrofolate in the cytosol. 3-methyl-2-oxobutanoate hydroxymethyltransferase (EC 2.1.2.11), encoded by WP_093980159.1.
- 2-Dehydropantoate + H+ + NADPH → NADP+ + (R)-Pantoate in the cytosol. 2-dehydropantoate 2-reductase (EC 1.1.1.169), encoded by WP_093979824.1.
- H2O + NAD+ → AMP + 2 H+ + NMN in the cytosol. NAD diphosphatase (EC 3.6.1.9), encoded by WP_093980206.1 or WP_093980725.1.
- ATP + H+ + NMN → NAD+ + Diphosphate in the cytosol. Nicotinamide-nucleotide adenylyltransferase (EC 2.7.7.18), encoded by WP_093977401.1 or WP_093977892.1.
- ATP + NAD+ → ADP + H+ + NADP+ in the cytosol. NAD kinase (EC 2.7.1.23), encoded by WP_031442593.1.
- ATP + Deamino-NAD+ + Ammonium → AMP + H+ + NAD+ + Diphosphate in the cytosol. NAD synthase (nh3) (EC 6.3.1.5), encoded by WP_093978552.1 or WP_093979426.1.
- H2O + Nicotinamide → Nicotinate + Ammonium in the cytosol. Nicotinamidase (EC 3.5.1.19), no gene assigned.
- N-((R)-4-Phosphopantothenoyl)-L-cysteine + H+ → CO2 + Pantetheine 4'-phosphate in the cytosol. Phosphopantothenoylcysteine decarboxylase (EC 4.1.1.36), encoded by WP_093980196.1.
- ATP + H+ + Pantetheine 4'-phosphate → Dephospho-CoA + Diphosphate in the cytosol. Pantetheine-phosphate adenylyltransferase (EC 2.7.7.3), encoded by WP_031444864.1.
- ATP + Dephospho-CoA → ADP + CoA + H+ in the cytosol. Dephospho-CoA kinase (EC 2.7.1.24), encoded by WP_093980190.1.
- ATP + N Ribosylnicotinamide C11H15N2O5 → ADP + H+ + NMN in the cytosol. Ribosylnicotinamide kinase (EC 2.7.1.22), encoded by WP_093976880.1.
- ATP + Thiamin → ADP + H+ + Thiamin monophosphate in the cytosol. Thiamine kinase (EC 2.7.1.89), no gene assigned.
- ATP + Thiamin monophosphate → ADP + Thiamine diphosphate in the cytosol. Thiamine-phosphate kinase (EC 2.7.4.16), encoded by WP_093977830.1.